Gut microbiome atlas model msp_0058: Lipopolysaccharide biosynthesis
Organism: [Ruminococcus] gnavus (metagenomic species pangenome msp_0058)
8 reactions.
The model file names no subsystems; reactions are grouped by the subsystem or pathway that their identifiers have in BiGG, VMH, KEGG or MetaCyc, so a group may be only a fragment of its pathway.

1. 2-Dehydro-3-deoxy-D-octonate-8-phosphate (rxn02331), EC 2.5.1.55, 4.1.2.16
   H2O + Phosphoenolpyruvate + D-Arabinose5-phosphate => Phosphate + H+ + 3-Deoxy-D-manno-octulosonate8-phosphate  (cytosol)

2. 3-Deoxy-D-manno-octulosonate-8-phosphate 8-phosphohydrolase (rxn02404), EC 3.1.3.45
   H2O + 3-Deoxy-D-manno-octulosonate8-phosphate => Phosphate + H+ + KDO  (cytosol)

3. CTP:3-deoxy-D-manno-octulosonate cytidylyltransferase (rxn02405), EC 2.7.7.38
   CTP + KDO => PPi + CMP-KDO  (cytosol)

4. UDP-2,3-bis(3-hydroxytetradecanoyl)-beta-D-glucosamine:2,3-bis-(3- (rxn03159), EC 2.4.1.182
   UDP-2,3-bis(3-hydroxytetradecanoyl)glucosamine + Lipid X <=> UDP + Lipid A disaccharide  (cytosol)

5. D-glycero-D-manno-hepose 1-phosphate adenyltransferase (rxn03916), EC 2.7.-.-, 2.7.7.-
   ATP + D-Glycero-D-manno-heptose1-phosphate <=> PPi + ADP-D-glycero-D-manno-heptose  (cytosol)

6. ADP-D-glycero-D-manno-heptose 6-epimerase (rxn03511), EC 5.1.3.20
   ADP-D-glycero-D-manno-heptose <=> ADP-L-glycero-D-manno-heptose  (cytosol)

7. D-glycero-D-manno-heptose 7-phosphate kinase (rxn03918), EC 2.7.-.-, 2.7.1.-
   ATP + D-Glycero-D-manno-heptose7-phosphate => ADP + D-Glycero-D-manno-heptose1-7-bisphosphate  (cytosol)

8. Endotoxin Synthesis (lauroyl transferase) (rxn06865), EC 2.3.1.-
   kdo2-lipid iva + Dodecanoyl-ACP => Lauroyl-KDO2-lipid IV(A) + ACP  (cytosol)